Fatty acid biosynthesis in Pseudomonas jilinensis

Class: Lipid metabolism. Proteins placed by automatic annotation (unreviewed entries).

Member: enoyl-[acyl-carrier-protein] reductase (NADH) (EC 1.3.1.9). Genes: C2846_02345 (A0A396S8F1)
  a 2,3-saturated acyl-[ACP] + NAD(+) = a (2E)-enoyl-[ACP] + NADH + H(+) [RHEA:10240]
Member: 3-hydroxyacyl-[acyl-carrier-protein] dehydratase (EC 4.2.1.59); trans-2-decenoyl-[acyl-carrier-protein] isomerase (EC 5.3.3.14). Genes: fabA (C2846_10475, A0A396RY33)
  a (3R)-hydroxyacyl-[ACP] = a (2E)-enoyl-[ACP] + H2O [RHEA:13097]
  (3R)-hydroxydecanoyl-[ACP] = (2E)-decenoyl-[ACP] + H2O [RHEA:41860]
  (2E)-decenoyl-[ACP] = (3Z)-decenoyl-[ACP] [RHEA:23568]
Member: 3-oxoacyl-[acyl-carrier-protein] reductase (EC 1.1.1.100). Genes: fabG (C2846_02935, A0A396S1F7)
  a (3R)-hydroxyacyl-[ACP] + NADP(+) = a 3-oxoacyl-[ACP] + NADPH + H(+) [RHEA:17397]
Member: beta-ketoacyl-[acyl-carrier-protein] synthase I (EC 2.3.1.41). Genes: C2846_10480 (A0A396RX11)
  a fatty acyl-[ACP] + malonyl-[ACP] + H(+) = a 3-oxoacyl-[ACP] + holo-[ACP] + CO2 [RHEA:22836]
  (3Z)-decenoyl-[ACP] + malonyl-[ACP] + H(+) = 3-oxo-(5Z)-dodecenoyl-[ACP] + holo-[ACP] + CO2 [RHEA:54940]
Member: beta-ketoacyl-[acyl-carrier-protein] synthase I (EC 2.3.1.41); beta-ketoacyl-[acyl-carrier-protein] synthase II (EC 2.3.1.179). Genes: fabF (C2846_02945, A0A396S8Q5)
  a fatty acyl-[ACP] + malonyl-[ACP] + H(+) = a 3-oxoacyl-[ACP] + holo-[ACP] + CO2 [RHEA:22836]
  (9Z)-hexadecenoyl-[ACP] + malonyl-[ACP] + H(+) = 3-oxo-(11Z)-octadecenoyl-[ACP] + holo-[ACP] + CO2 [RHEA:55040]
Other members. Genes: acpP (C2846_02940, A0A396S0Y8), C2846_01145 (A0A396S1X3)
